Organism: Aquirhabdus parva HYN0046, genome GCF_003351745.1 (Gammaproteobacteria); 7 of 13 orthologous groups of one pathway present.

- PanB, Ketopantoate hydroxymethyltransferase (COG0413; EC 2.1.2.11): HYN46_RS12075 (WP_114899619.1, 265 aa)
  (6R)-5,10-methylene-5,6,7,8-tetrahydrofolate + 3-methyl-2-oxobutanoate + H2O = 2-dehydropantoate + (6S)-5,6,7,8-tetrahydrofolate
- PanE, Ketopantoate reductase (COG1893; EC 1.1.1.169): HYN46_RS15335 (WP_210009235.1, 341 aa)
  (R)-pantoate + NADP(+) = 2-dehydropantoate + NADPH + H(+)
- PanD, Aspartate 1-decarboxylase (COG0853; EC 4.1.1.11): HYN46_RS05275 (WP_114898410.1, 126 aa)
  L-aspartate + H(+) = beta-alanine + CO2
- PanC, Pantothenate synthetase (pantoate--beta-alanine ligase, AMP-forming) (COG0414; EC 6.3.2.1): HYN46_RS12080 (WP_114899620.1, 287 aa)
  (R)-pantoate + beta-alanine + ATP = (R)-pantothenate + AMP + diphosphate + H(+)
- CoaBC, Phosphopantothenoylcysteine synthetase (COG0452; EC 4.1.1.36;EC 6.3.2.5): HYN46_RS03350 (WP_114898096.1, 430 aa)
  N-[(R)-4-phosphopantothenoyl]-L-cysteine + H(+) = (R)-4'-phosphopantetheine + CO2; (R)-4'-phosphopantothenate + L-cysteine + CTP = N-[(R)-4-phosphopantothenoyl]-L-cysteine + CMP + diphosphate + H(+)
- CoaD, Phosphopantetheine adenylyltransferase (COG0669; EC 2.7.7.3): HYN46_RS04220 (WP_114898240.1, 163 aa)
  (R)-4'-phosphopantetheine + ATP + H(+) = 3'-dephospho-CoA + diphosphate
- CoaE, Dephospho-CoA kinase (COG0237; EC 2.7.1.24): HYN46_RS16775 (WP_114900452.1, 202 aa)
  3'-dephospho-CoA + ATP = ADP + CoA + H(+)
Not found in this genome: GadA (COG0076), aPPS (COG1701), CoaA (COG1072), PanK (COG5146), PoK (COG1829), CAB4 (COG1019)

Pathway or system: Pantothenate/CoA biosynthesis.
